Photosynthesis > photophosphorylation > photosystem II > repair and reassembly cycle > protease (FtsH2/8)
Punica granatum, MapMan bin assignment (PLAZA 5.0)

Identifier: 1.1.1.4.2
Parent bin: Photosynthesis > photophosphorylation > photosystem II > repair and reassembly cycle

Genes assigned to this bin (2):
- PGR042G2979
- PGR083G1179
